Organism: Arabidopsis thaliana
Source: PlantRegMap
Method: promoter scan with the factor's binding motif, no further support

Genes with the motif in their promoter (247):
ABCI11, ACA4, ACHT2, ADF11, ALDH6B2, APG10, ARPC4, ASE2, ASG1, AT1G03070, AT1G03810, AT1G03910, AT1G05020, AT1G05070, AT1G05080, AT1G05205, AT1G05700, AT1G06645, AT1G08360, AT1G09665, AT1G09730, AT1G11640, AT1G14345, AT1G14930, AT1G14940,
AT1G16000, AT1G23950, AT1G33590, AT1G33890, AT1G34300, AT1G45015, AT1G48698, AT1G52910, AT1G53200, AT1G56150, AT1G56165, AT1G66360, AT1G68200, AT1G71865, AT1G75295, AT1G77992, AT1G78790, AT2G03610, AT2G05752, AT2G05830, AT2G06000, AT2G07692, AT2G07698, AT2G07743, AT2G07779,
AT2G15420, AT2G16015, AT2G20250, AT2G23118, AT2G26050, AT2G26135, AT2G26355, AT2G26860, AT2G27480, AT2G32295, AT2G33205, AT2G36240, AT2G39640, AT2G40700, AT2G42650, AT2G43280, AT2G43760, AT2G44060, AT2G44820, AT2G45820, AT2G45860, AT2G46150, AT3G01930, AT3G02330, AT3G02335,
AT3G02340, AT3G06700, AT3G07760, AT3G13210, AT3G13845, AT3G15351, AT3G15356, AT3G18230, AT3G20650, AT3G21380, AT3G24040, AT3G27040, AT3G28320, AT3G29036, AT3G29644, AT3G30820, AT3G41761, AT3G42148, AT3G45880, AT3G45900, AT3G46610, AT3G48710, AT3G51140, AT3G52110, AT3G54100,
AT3G54363, AT3G54366, AT3G60340, AT3G60790, AT3G62320, AT3G63070, AT4G00893, AT4G00895, AT4G01023, AT4G03440, AT4G03443, AT4G04078, AT4G04402, AT4G05497, AT4G09587, AT4G11870, AT4G11985, AT4G14100, AT4G14145, AT4G14390, AT4G17760, AT4G18460, AT4G18465, AT4G20930, AT4G26880,
AT4G29710, AT4G30090, AT4G30600, AT4G30780, AT4G33540, AT4G34412, AT4G34415, AT4G34750, AT4G37530, AT5G01910, AT5G03560, AT5G05370, AT5G09280, AT5G09720, AT5G10455, AT5G10460, AT5G11650, AT5G14990, AT5G15220, AT5G15520, AT5G17540, AT5G17610, AT5G18220, AT5G22610, AT5G23690,
AT5G26110, AT5G27370, AT5G28000, AT5G28295, AT5G35230, AT5G38810, AT5G44230, AT5G44283, AT5G44286, AT5G48775, AT5G52930, AT5G56940, AT5G57300, AT5G61490, AT5G63690, AT5G63952, AT5G67340, ATCG00230, ATE1, ATJ6, ATMG00310, ATMG01070, ATMG01200, ATMG01210, ATMG01300,
BCCP2, BGLU19, BZIP28, CAT7, CCS, CER7, CIB22, CIPK26, CNGC7, CYCD3;2, CYP705A30, CYP712A2, DEL2, DREB19, DRM2, DXPS3, E2F1, EMB1789, emb1796, EMB2217, ENODL16, ERD7, ESP4, ET2, EXO84B,
FDM3, Fh5, GPX8, GR1, GSL1, GTE7, HPL1, IQD27, JAZ5, KAT1, KOM, KUP5, LPA66, MAT3, MCM8, MEE21, MEE29, MEE48, MEE51, MET1, MUB5, NAC077, NF-YB11, NF-YC2, OHP2,
PFS2, PI-4KBETA2, PI4K GAMMA 4, PPL1, PRA1.B3, PYL7, QQS, QWRF9, REN1, RFC1, RHB1A, SAL1, SDN2, SESA4, SIR, STN8, TED7, THY-2, UNG, UXS5, VIP1, WOX4

Regulon: LBD23 targets
Transcription factor gene: AT3G26620
Family: LBD
Product: LOB domain-containing protein 23
